Protein biosynthesis > translation initiation > Pre-Initiation Complex (PIC) module > eIF3 mRNA-to-PIC binding complex > component eIF3h
Lonicera japonica, MapMan bin assignment (PLAZA 5.0)

Identifier: 17.4.1.3.8
Parent bin: Protein biosynthesis > translation initiation > Pre-Initiation Complex (PIC) module > eIF3 mRNA-to-PIC binding complex

Genes assigned to this bin (2):
- Lj3C235G1
- Lj3C238T3
